Glycerol degradation via glycerol kinase pathway in Quadrisphaera setariae

Class: Polyol metabolism. Proteins placed by automatic annotation (unreviewed entries).

Sub-pathway: sn-glycerol 3-phosphate from glycerol
Step 1 of 1: glycerol kinase (EC 2.7.1.30). Genes: glpK (FMM08_00935, A0A5C8ZL05)
  glycerol + ATP = sn-glycerol 3-phosphate + ADP + H(+) [RHEA:21644]
